# Enzyme classification > EC_1 oxidoreductases > EC_1.17 oxidoreductase acting on CH or CH2 group

Organism: Cucumis sativus L.
Source: MapMan bin assignment (PLAZA 5.0)

Genes assigned to this bin (1):
- CsaV3_3G042420

Identifier: 50.1.16
Parent bin: Enzyme classification > EC_1 oxidoreductases
